L-tryptophan biosynthesis in Thermoclostridium caenicola

Class: Amino-acid biosynthesis. Proteins placed by automatic annotation (unreviewed entries).

Sub-pathway: L-tryptophan from chorismate
Step 1 of 5: anthranilate synthase (EC 4.1.3.27). Genes: trpE (SAMN05444373_10058, A0A1M6CGI3)
  chorismate + L-glutamine = anthranilate + pyruvate + L-glutamate + H(+) [RHEA:21732]
Step 2 of 5: anthranilate phosphoribosyltransferase (EC 2.4.2.18). Genes: trpD (SAMN05444373_10056, A0A1M6CFJ6)
  N-(5-phospho-beta-D-ribosyl)anthranilate + diphosphate = 5-phospho-alpha-D-ribose 1-diphosphate + anthranilate [RHEA:11768]
Step 3 of 5: phosphoribosylanthranilate isomerase (EC 5.3.1.24). Genes: trpF (SAMN05444373_10054, A0A1M6CFK5)
  N-(5-phospho-beta-D-ribosyl)anthranilate = 1-(2-carboxyphenylamino)-1-deoxy-D-ribulose 5-phosphate [RHEA:21540]
Step 4 of 5: indole-3-glycerol-phosphate synthase (EC 4.1.1.48). Genes: trpC (SAMN05444373_10055, A0A1M6CFE1)
  1-(2-carboxyphenylamino)-1-deoxy-D-ribulose 5-phosphate + H(+) = (1S,2R)-1-C-(indol-3-yl)glycerol 3-phosphate + CO2 + H2O [RHEA:23476]
Step 5 of 5: tryptophan synthase (EC 4.2.1.20). Genes: trpB (SAMN05444373_10053, A0A1M6CFP7), trpA (SAMN05444373_10052, A0A1M6CFV1), trpB (SAMN05444373_102044, A0A1M6G144)
  (1S,2R)-1-C-(indol-3-yl)glycerol 3-phosphate + L-serine = D-glyceraldehyde 3-phosphate + L-tryptophan + H2O [RHEA:10532]
